# Nucleotide excision repair - Yersinia massiliensis
KEGG pathway yma03420
Organism: Yersinia massiliensis (Prokaryotes > Bacteria > Enterobacteria > Yersinia)
The steps and any description are KEGG's general ones. This genome's genes are matched to them by orthology.
Class: Genetic Information Processing > Replication and repair

## Genes
  DA391_13425: transcription-repair coupling factor [K03723; EC 5.6.2.4]
  DA391_01630: excinuclease ABC subunit UvrA [K03701]
  DA391_07220: excinuclease ABC subunit
  uvrC (DA391_09555): excinuclease ABC subunit UvrC [K03703]
  DA391_02665: ATP-dependent helicase [K03657; EC 5.6.2.4]
  DA391_21865: DNA helicase II [K03657; EC 5.6.2.4]
  DA391_23190: ATP-dependent helicase [K03657; EC 5.6.2.4]
  DA391_22815: DNA polymerase I [K02335; EC 2.7.7.7]
  ligA (DA391_06460): NAD-dependent DNA ligase LigA [K01972; EC 6.5.1.2]
  DA391_22690: NAD-dependent DNA ligase LigB [K01972; EC 6.5.1.2]
